Lipoprotein biosynthesis (signal peptide cleavage) in Pacificimonas flava

Class: Protein modification. Proteins placed by automatic annotation (unreviewed entries).

Other members. Genes: lspA (C725_1564, M2TML2), lspA (B5C34_00185, A0A219B125)
